One subsystem of EMBL GEMs Paenisporosarcina quisquiliarum SK 55, a genome-scale metabolic model of Paenisporosarcina quisquiliarum SK 55: 21 reactions and 29 genes.
The model file names no subsystems; reactions are grouped by the subsystem or pathway that their identifiers have in BiGG, VMH, KEGG or MetaCyc, so a group may be only a fragment of its pathway.

1. Alcohol dehydrogenase (ethanol, NADP), EC 1.1.1.1, 1.1.1.184, 1.1.1.2
   Ethanol + Nicotinamide adenine dinucleotide phosphate ⇌ Acetaldehyde + H+ + Nicotinamide adenine dinucleotide phosphate - reduced  (cytosol)
   Genes: WP_090567224.1 or WP_090570984.1

2. Enolase, EC 4.2.1.11
   D-Glycerate 2-phosphate ⇌ H2O + Phosphoenolpyruvate  (cytosol)
   Genes: WP_090566807.1

3. Pyruvate kinase, EC 2.7.1.40
   ADP + H+ + Phosphoenolpyruvate → ATP + Pyruvate  (cytosol)
   Genes: WP_090564240.1

4. Pyruvate dehydrogenase, EC 2.3.1.12
   Coenzyme A + Nicotinamide adenine dinucleotide + Pyruvate → Acetyl-CoA + CO2 + Nicotinamide adenine dinucleotide - reduced  (cytosol)
   Genes: (WP_090563005.1 and WP_090563008.1 and WP_090563011.1) or (WP_090563005.1 and WP_090563008.1 and WP_090563011.1 and WP_090563014.1)

5. Glycine-cleavage complex, EC 1.8.1.4
   Nicotinamide adenine dinucleotide + Dihydrolipolprotein → H+ + Nicotinamide adenine dinucleotide - reduced + Lipoylprotein  (cytosol)
   Genes: WP_090563005.1

6. Phosphoglycerate mutase, EC 5.4.2.12
   D-Glycerate 2-phosphate ⇌ 3-Phospho-D-glycerate  (cytosol)
   Genes: WP_090561633.1 or WP_090564661.1 or WP_090566110.1 or WP_090566804.1

7. Fructose 6-phosphate aldolase, EC 4.1.2
   D-Fructose 6-phosphate ⇌ Dihydroxyacetone + Glyceraldehyde 3-phosphate  (cytosol)

8. Fructose-bisphosphate aldolase, EC 4.1.2.13
   D-Fructose 1,6-bisphosphate ⇌ Dihydroxyacetone phosphate + Glyceraldehyde 3-phosphate  (cytosol)
   Genes: WP_090565664.1

9. Triose-phosphate isomerase, EC 5.3.1.1
   Dihydroxyacetone phosphate ⇌ Glyceraldehyde 3-phosphate  (cytosol)
   Genes: WP_090566802.1

10. Glyceraldehyde-3-phosphate dehydrogenase, EC 1.2.1.59
   Glyceraldehyde 3-phosphate + Nicotinamide adenine dinucleotide + Phosphate ⇌ 3-Phospho-D-glyceroyl phosphate + H+ + Nicotinamide adenine dinucleotide - reduced  (cytosol)
   Genes: WP_090566796.1

11. Glyceraldehyde-3-phosphate dehydrogenase (NAD(P)+) (phosphorylating), EC 1.2.1.59
   3-Phospho-D-glyceroyl phosphate + H+ + Nicotinamide adenine dinucleotide phosphate - reduced → Glyceraldehyde 3-phosphate + Nicotinamide adenine dinucleotide phosphate + Phosphate  (cytosol)
   Genes: WP_090564209.1

12. Fructose-bisphosphatase, EC 3.1.3.11
   D-Fructose 1,6-bisphosphate + H2O → D-Fructose 6-phosphate + Phosphate  (cytosol)
   Genes: WP_090565657.1

13. Phosphofructokinase, EC 2.7.1.11
   ATP + D-Fructose 6-phosphate → ADP + D-Fructose 1,6-bisphosphate + H+  (cytosol)
   Genes: WP_090564242.1

14. Glucose-6-phosphate isomerase, EC 5.3.1.9
   D-Glucose 6-phosphate ⇌ D-Fructose 6-phosphate  (cytosol)
   Genes: WP_090569816.1

15. Glucose-6-phosphate phosphatase, EC 3.1.3.9
   D-Glucose 6-phosphate + H2O → D-Glucose + Phosphate  (cytosol)
   Genes: WP_090563025.1

16. Hexokinase (D-glucose:ATP), EC 2.7.1.2
   ATP + D-Glucose → ADP + D-Glucose 6-phosphate + H+  (cytosol)
   Genes: WP_090565016.1 or WP_090568838.1 or WP_090569825.1

17. 1,4-alpha-glucan branching enzyme (glycogen -> bglycogen), EC 2.4.1.18
   Glycogen → Branching glycogen  (cytosol)
   Genes: WP_090562297.1

18. Glycogen debranching enzyme (bglycogen -> glycogen), EC 2.4.1.18
   Branching glycogen → Glycogen  (cytosol)

19. Glycogen phosphorylase
   Glycogen + Phosphate → D-Glucose 1-phosphate  (cytosol)
   Genes: WP_090562297.1

20. Glucose-1-phosphate adenylyltransferase, EC 2.7.7.27
   ATP + D-Glucose 1-phosphate + H+ → ADPglucose + Diphosphate  (cytosol)
   Genes: WP_090562292.1 or WP_090562295.1 or WP_090563440.1

21. Glycogen synthase (ADPGlc), EC 2.4.1.21
   ADPglucose → ADP + Glycogen + H+  (cytosol)
   Genes: WP_090561733.1 or WP_090562289.1

Genes: WP_090567224.1, WP_090570984.1, WP_090566807.1, WP_090565664.1, WP_090565657.1, WP_090563025.1, WP_090566796.1, WP_090564209.1, WP_090563005.1, WP_090562297.1, WP_090561733.1, WP_090562289.1, WP_090562292.1, WP_090562295.1, WP_090563440.1, WP_090565016.1, WP_090568838.1, WP_090569825.1, WP_090563008.1, WP_090563011.1, WP_090563014.1, WP_090564242.1, WP_090569816.1, WP_090561633.1, WP_090564661.1, WP_090566110.1, WP_090566804.1, WP_090564240.1, WP_090566802.1

Subsystem: Glycolysis / Gluconeogenesis